Organism: Hordeum vulgare subsp. vulgare
Source: BarleyCyc enzyme list, placed on PMN pathways by enzyme name (computationally predicted pathway/genome database)

Reactions in order:
1. H+ + sulfate + ATP => adenosine 5'-phosphosulfate + diphosphate (EC 2.7.7.4)
   enzyme: sulfate adenylyltransferase, encoded by HORVU.MOREX.r3.5HG0509820, HORVU.MOREX.r3.2HG0099730
2. adenosine 5'-phosphosulfate + ATP => H+ + 3'-phosphoadenylyl-sulfate + ADP (EC 2.7.1.25)
   enzyme: adenylyl-sulfate kinase, encoded by HORVU.MOREX.r3.4HG0398840, HORVU.MOREX.r3.2HG0132440

Genes (4): HORVU.MOREX.r3.5HG0509820, HORVU.MOREX.r3.2HG0099730, HORVU.MOREX.r3.4HG0398840, HORVU.MOREX.r3.2HG0132440

This is the pathway sulfate activation for sulfonation

Identifier: PWY-5340
Synonyms: sulfation pathway
Pathway class: Sulfur Compound Metabolism; Metabolite Activation
Evidence in the reference record: experimental

Summary (from the reference record of this pathway):
General Background The sulfonation of biological compounds (sulfoconjugation) is a fundamental metabolic process, in which a sulfate group is added to an oxygen moiety to form a sulfate ester bond. The sulfonation of biomolecules occurs widely and results in a dramatic change in the physicochemical property of the sulfonated compounds. Sulfonated macromolecules such as a glycosaminoglycan, heparin or a glucosinolate are involved in many important processes, such as cell adhesion, hemostasis, the viscoelastic properties of connective tissue, and plant defense mechanisms. The sulfonation of tyrosine residues has been established as a post-translational modification for many secretory and membrane proteins (see MONOMER-12487) and sulfated versions of lipids such as sphingolipids and galactoglycerolipids are found in the brain, peripheral nerves, and reproductive tissues of mammals. In addition, sulfoconjugation is important in the biotransformation of many low molecular weight compounds such as neurotransmitters and hormones, including catecholamines, iodothyronines, and steroids, and in the production of plant secondary metabolites, such as glucosinolates. Another role for sulfonation is the detoxification and removal of drugs and xenobiotics compounds [PMID 9668121]. About This Pathway In the course of sulfonation, inorganic sulfate must be activated prior to being transferred to an acceptor molecule [PMID 13851709]. In many organisms, including plants and mammals, 3'-phosphoadenylyl-sulfate (PAPS) is used as the universal sulfonate donor for all sulfotransferase reactions [PMID 13575436, 6107250]. The activation of inorganic sulfate to form PAPS is achieved by the concerted action of two enzymes. The first step is catalyzed by CPLX0-7428 (also known as ATP-sulfurylase) and involves the reaction of inorganic sulfate with ATP to form adenosine 5'-phosphosulfate (APS) and inorganic pyrophosphate (PPi). This enzyme has an unfavorable equilibrium (Keq ~ 10^-7 M) in the direction of APS formation, and it has been postulated that the reaction is driven by the hydrolysis of PPi by a ubiquitous inorganic pyrophosphatase [PMID 2821345]. In Escherichia coli K12 it was found that the enzymes couples the formation of APS to hydrolysis of GTP [PMID 8117661]. The second step is catalyzed by CPLX0-7428 and involves the reaction of APS with ATP to form PAPS and ADP. It should be mentioned that in plants most of the APS is used for biosynthesis of L-cysteine and L-methionine via the further reduction of APS to sulfide (see sulfate reduction II (assimilatory)). In mammals, however, all of the APS is converted to PAPS and used for sulfonation. In bacteria, fungi, yeast and plants the two enzymes are found as separate polypeptide chains. In mammals the enzymes are physically linked on a single bifunctional protein [PMID 8180221]. For an extensive list of sulfonation reactions using 3'-phosphoadenylyl-sulfate, please look at that compound's page.
